LPS lipid A biosynthesis in Streptomyces hainanensis

Class: Bacterial outer membrane biogenesis. Proteins placed by automatic annotation (unreviewed entries).

Member: glucosamine-1-phosphate N-acetyltransferase (EC 2.3.1.157); UDP-N-acetylglucosamine diphosphorylase (EC 2.7.7.23). Genes: glmU (E1283_15850, A0A4R4TGR7)
  alpha-D-glucosamine 1-phosphate + acetyl-CoA = N-acetyl-alpha-D-glucosamine 1-phosphate + CoA + H(+) [RHEA:13725]
  N-acetyl-alpha-D-glucosamine 1-phosphate + UTP + H(+) = UDP-N-acetyl-alpha-D-glucosamine + diphosphate [RHEA:13509]
